Chorismate biosynthesis in Natronoarchaeum philippinense

Class: Metabolic intermediate biosynthesis. Proteins placed by automatic annotation (unreviewed entries).

Sub-pathway: chorismate from D-erythrose 4-phosphate and phosphoenolpyruvate
Step 3 of 7: 3-dehydroquinate dehydratase (EC 4.2.1.10). Genes: aroD (SAMN06269185_2070, A0A285NW74)
  3-dehydroquinate = 3-dehydroshikimate + H2O [RHEA:21096]
Step 4 of 7: shikimate dehydrogenase (NADP(+)) (EC 1.1.1.25). Genes: aroE (SAMN06269185_2995, A0A285P7W9)
  shikimate + NADP(+) = 3-dehydroshikimate + NADPH + H(+) [RHEA:17737]
Step 5 of 7: shikimate kinase (EC 2.7.1.71). Genes: aroK (SAMN06269185_0680, A0A285N7A3)
  shikimate + ATP = 3-phosphoshikimate + ADP + H(+) [RHEA:13121]
Step 6 of 7: 3-phosphoshikimate 1-carboxyvinyltransferase (EC 2.5.1.19). Genes: aroA (SAMN06269185_2095, A0A285NW41)
  3-phosphoshikimate + phosphoenolpyruvate = 5-O-(1-carboxyvinyl)-3-phosphoshikimate + phosphate [RHEA:21256]
Step 7 of 7: chorismate synthase (EC 4.2.3.5). Genes: aroC (SAMN06269185_2102, A0A285NW61)
  5-O-(1-carboxyvinyl)-3-phosphoshikimate = chorismate + phosphate [RHEA:21020]
